Nucleotide salvage pathway in Bacteroides uniformis ERR2221138
Subsystem of AGORA2 Bacteroides uniformis ERR2221138, a genome-scale metabolic model of Bacteroides uniformis ERR2221138, version 2.01. It holds 3 reactions and 2 genes.

reaction | equation | compartment | EC | gene rule | PMID
ADPT: Adenine Phosphoribosyltransferase | Adenine + 5-Phospho-alpha-D-ribose 1-diphosphate -> AMP + Diphosphate | cytosol | 2.4.2.7, 2.4.2.8 | ERR2221138.contigs.RAST.CDS.2592 | -
GUAPRT: Guanine Phosphoribosyltransferase | Guanine + 5-Phospho-alpha-D-ribose 1-diphosphate -> GMP + Diphosphate | cytosol | 2.4.2.22, 2.4.2.7, 2.4.2.8 | ERR2221138.contigs.RAST.CDS.1091 | -
HXPRT: Hypoxanthine Phosphoribosyltransferase (Hypoxanthine) | Hypoxanthine + 5-Phospho-alpha-D-ribose 1-diphosphate -> IMP + Diphosphate | cytosol | 2.4.2.8 | ERR2221138.contigs.RAST.CDS.1091 | -

Genes: ERR2221138.contigs.RAST.CDS.2592, ERR2221138.contigs.RAST.CDS.1091